# alpha-Linolenic acid metabolism - Tessaracoccus aquimaris
KEGG pathway tes00592
Organism: Tessaracoccus aquimaris (Prokaryotes > Bacteria > Actinomycetota > Tessaracoccus)
The steps and any description are KEGG's general ones. This genome's genes are matched to them by orthology.
Class: Metabolism > Lipid metabolism

## Reactions
  OPC8-CoA => trans-2-Enoyl-OPC8-CoA. OPC8-CoA + FAD <=> trans-2-Enoyl-OPC8-CoA + FADH2 (R07888, EC 1.3.3.6). Catalysed by acyl-CoA oxidase: BW730_00355.
  OPC6-CoA => trans-2-Enoyl-OPC6-CoA. OPC6-CoA + FAD <=> trans-2-Enoyl-OPC6-CoA + FADH2 (R07892, EC 1.3.3.6). Catalysed by acyl-CoA oxidase: BW730_00355.
  OPC4-CoA => trans-2-Enoyl-OPC4-CoA. OPC4-CoA + FAD <=> trans-2-Enoyl-OPC4-CoA + FADH2 (R07896, EC 1.3.3.6). Catalysed by acyl-CoA oxidase: BW730_00355.
